Protein translocation > nucleus > nucleocytoplasmic transport > nuclear pore complex (NPC) > nuclear basket
Fragaria vesca, MapMan bin assignment (PLAZA 5.0)

Identifier: 23.5.1.1.5
Parent bin: Protein translocation > nucleus > nucleocytoplasmic transport > nuclear pore complex (NPC)
Child terms with annotated genes: Protein translocation > nucleus > nucleocytoplasmic transport > nuclear pore complex (NPC) > nuclear basket > nucleoporin (NUP50) (1); Protein translocation > nucleus > nucleocytoplasmic transport > nuclear pore complex (NPC) > nuclear basket > nucleoporin (NUA) (1); Protein translocation > nucleus > nucleocytoplasmic transport > nuclear pore complex (NPC) > nuclear basket > nucleoporin (NUP1/NUP136) (2)

Protein translocation > nucleus > nucleocytoplasmic transport > nuclear pore complex (NPC) > nuclear basket > nucleoporin (NUP50) (1):
FvH4_6g31000

Protein translocation > nucleus > nucleocytoplasmic transport > nuclear pore complex (NPC) > nuclear basket > nucleoporin (NUA) (1):
FvH4_3g13850

Protein translocation > nucleus > nucleocytoplasmic transport > nuclear pore complex (NPC) > nuclear basket > nucleoporin (NUP1/NUP136) (2):
FvH4_7g05480, FvH4_7g05440
